Organism: Coffea canephora

Inferred computationally, by protein orthology, from the curated rice pathway; names of forms and residue numbers follow that pathway's proteins.

Steps in order:

Step 1. Conversion of L-Val to KIV
Inputs: 2OG + L-Val
Outputs: KIV + L-Glu
Compartment: mitochondrial matrix
Catalysed by: GSCOC_T00034476001, branched-chain-amino-acid:2-oxoglutarate transaminase activity (EC 2.6.1.42)
Where:
  2OG = 2-oxoglutarate(2-)
  L-Val = L-valine zwitterion
  KIV = 3-methyl-2-oxobutanoate
  L-Glu = L-glutamate(1-)
Next: step 2

Step 2. Conversion of KIV to ISB-CoA
Inputs: CoA-SH + KIV + NAD+
Outputs: CO2 + ISB-CoA + NADH
Compartment: mitochondrial matrix
Catalysed by: 2-oxoisovalerate dehydrogenase, obsolete branched-chain alpha-keto acid dehydrogenase activity (EC 1.2.1.25)
Where:
  CoA-SH = coenzyme A(4-)
  ISB-CoA = isobutyryl-CoA(4-)
  2-oxoisovalerate dehydrogenase = complex of Homologues of 2-oxoisovalerate dehydrogenase alpha subunit, GSCOC_T00012410001
  Homologues of 2-oxoisovalerate dehydrogenase alpha subunit = any of GSCOC_T00035319001, GSCOC_T00018723001
Next: step 3

Step 3. Conversion of ISB-CoA to MACR-CoA
Inputs: FAD + ISB-CoA
Outputs: FADH2 + MACR-CoA
Compartment: mitochondrial matrix
Catalysed by: GSCOC_T00024271001, 3-methylbutanoyl-CoA dehydrogenase activity (EC 1.3.8.4)
Where:
  MACR-CoA = methacrylyl-CoA(4-)
Next: step 4

Step 4. Conversion of MACR-CoA to 3-hydroxy-isobutyryl-CoA
Inputs: H2O + MACR-CoA
Outputs: 3-hydroxy-isobutyryl-CoA
Compartment: mitochondrial matrix
Catalysed by: GSCOC_T00030562001, enoyl-CoA hydratase activity (EC 4.2.1.17)
Where:
  3-hydroxy-isobutyryl-CoA = 3-hydroxy-2-methylpropanoyl-CoA
Next: step 5

Step 5. Conversion of 3-hydroxy-isobutyryl-CoA to 3-hydroxy-isobutyrate
Inputs: H2O + 3-hydroxy-isobutyryl-CoA
Outputs: 3-hydroxy-isobutyrate + CoA-SH
Compartment: mitochondrial matrix
Catalysed by: GSCOC_T00025288001, 3-hydroxyisobutyryl-CoA hydrolase activity (EC 3.1.2.4)
Where:
  3-hydroxy-isobutyrate = 3-hydroxyisobutyric acid
Next: step 6

Step 6. Conversion of 3-hydroxy-isobutyrate to methylmalonate-semialdehyde
Inputs: 3-hydroxy-isobutyrate + NAD+
Outputs: NADH + methylmalonate-semialdehyde
Compartment: mitochondrial matrix
Catalysed by: GSCOC_T00003766001 [mitochondrial inner membrane], 3-hydroxyisobutyrate dehydrogenase activity (EC 1.1.1.31)
Where:
  methylmalonate-semialdehyde = (S)-methylmalonate semialdehyde
Next: step 7

Step 7. Conversion of methylmalonate-semialdehyde to Propionyl-CoA
Inputs: methylmalonate-semialdehyde + CoA-SH + NAD+
Outputs: PROP-CoA + CO2 + NADH
Compartment: mitochondrial matrix
Catalysed by: Homologues of Methylmalonate-semialdehyde dehydrogenase, methylmalonate-semialdehyde dehydrogenase (acylating, NAD+) activity (EC 1.2.1.27)
Where:
  PROP-CoA = propionyl-CoA(4-)
  Homologues of Methylmalonate-semialdehyde dehydrogenase = any of GSCOC_T00014694001, GSCOC_T00014693001, GSCOC_T00036688001, GSCOC_T00036687001

Genes (12): GSCOC_T00003766001, GSCOC_T00012410001, GSCOC_T00014693001, GSCOC_T00014694001, GSCOC_T00018723001, GSCOC_T00024271001, GSCOC_T00025288001, GSCOC_T00030562001, GSCOC_T00034476001, GSCOC_T00035319001, GSCOC_T00036687001, GSCOC_T00036688001

Name of the pathway: Valine degradation
Plant Reactome R-CCN-1119479; GO: L-valine catabolic process (GO:0006574)

Parent pathway: Amino acid catabolism